Ascorbate and aldarate metabolism - Silurus meridionalis (southern catfish)
KEGG pathway smeo00053
Organism: Silurus meridionalis (southern catfish) (Eukaryotes > Animals > Fishes > Siluriformes)
Derived from the reference map by orthology, which does not show that the pathway is active here.
Class: Metabolism > Carbohydrate metabolism

[Ascorbate biosynthesis, animals, glucose-1P => ascorbate (module M00129, partly present)]
1. D-Glucose 1-phosphate => UDP-glucose. UTP + D-Glucose 1-phosphate <=> Diphosphate + UDP-glucose (R00289, EC 2.7.7.9). Catalysed by UTP--glucose-1-phosphate uridylyltransferase: ugp2a (124377860), ugp2b (124389904).
2. UDP-glucose => UDP-glucuronate. UDP-glucose + H2O + 2 NAD+ <=> UDP-glucuronate + 2 NADH + 2 H+ (R00286, EC 1.1.1.22). Catalysed by UDPglucose 6-dehydrogenase: ugdh (124381335).
3. UDP-glucuronate <=> beta-D-Glucuronoside. UDP-glucuronate + ROH <=> UDP + beta-D-Glucuronoside (R01383, EC 2.4.1.17). Catalysed by glucuronosyltransferase: 124377947, 124377948, 124379301, 124379542, 124379740, 124383304, ugt5g1 (124387863), 124392097, 124392098, ugt5f1 (124396104), ugt5e1 (124400265).
4. beta-D-Glucuronoside => D-Glucuronate. H2O + beta-D-Glucuronoside <=> D-Glucuronate + Alcohol (R01478, EC 3.2.1.31). Catalysed by beta-glucuronidase: gusb (124378899); klotho: kl (124393886).
5. D-Glucuronate <=> L-Gulonate. L-Gulonate + NADP+ <=> D-Glucuronate + NADPH + H+ (R01481, EC 1.1.1.2). Catalysed by alcohol dehydrogenase (NADP+): akr1a1b (124393328).
6. L-Gulonate <=> L-Gulono-1,4-lactone. L-Gulono-1,4-lactone + H2O <=> L-Gulonate (R02933, EC 3.1.1.17). Catalysed by gluconolactonase: rgn (124402986).
7. L-Gulono-1,4-lactone => Ascorbate. Reaction R03184 then R00647 or R10053. No gene is listed for this step.

[UDP-GlcA biosynthesis, myo-inositol => GlcA => UDP-GlcA (module M00994, partly present)]
1. myo-Inositol => D-Glucuronate. myo-Inositol + Oxygen <=> D-Glucuronate + H2O (R01184, EC 1.13.99.1). Catalysed by inositol oxygenase: miox (124395438).
2. D-Glucuronate <=> D-Glucuronate 1-phosphate. ATP + D-Glucuronate <=> ADP + D-Glucuronate 1-phosphate (R01476, EC 2.7.1.43). Catalysed by glucuronokinase: 124394499.
3. D-Glucuronate 1-phosphate => UDP-glucuronate. Reaction R01381. No gene is listed for this step.

[Further reactions]
L-Galactose => L-Galactono-1,4-lactone. L-Galactose + NAD+ <=> L-Galactono-1,4-lactone + NADH + H+ (R07675, EC 1.1.1.122). Catalysed by D-threo-aldose 1-dehydrogenase: hsd17b14 (124396733).
UDP-glucuronate => D-Glucuronate. UDP-glucuronate + H2O <=> UDP + D-Glucuronate (R08615, EC 2.4.1.17). Catalysed by glucuronosyltransferase: 124377947, 124377948, 124379301, 124379542, 124379740, 124383304, ugt5g1, 124392097, 124392098, ugt5f1, ugt5e1.
D-Glucuronolactone <=> D-Glucarate. D-Glucuronolactone + NAD+ + 2 H2O <=> D-Glucarate + NADH + H+ (R02957, EC 1.2.1.3). Catalysed by aldehyde dehydrogenase (NAD+): aldh16a1 (124376849), 124380404, aldh3a1 (124394638), aldh3a2a (124394640), aldh3a2b (124398384); aldehyde dehydrogenase family 9 member A1: aldh9a1b (124387435), aldh9a1a.1 (124400405); aldehyde dehydrogenase family 7 member A1: aldh7a1 (124393925).
2,5-Dioxopentanoate <=> 2-Oxoglutarate. 2,5-Dioxopentanoate + NADP+ + H2O <=> 2-Oxoglutarate + NADPH + H+ (R00264, EC 1.2.1.3). Catalysed by aldehyde dehydrogenase (NAD+): aldh16a1, 124380404, aldh3a1, aldh3a2a, aldh3a2b.
